A KEGG organism pathway
Organism: Trematomus bernacchii (emerald rockcod) (Eukaryotes > Animals > Fishes > other Teleostei)
Derived from the reference map by orthology, which does not show that the pathway is active here.

Reaction sequence 1 (genes listed for only part of it)
(1) L-Aspartate => Iminoaspartate. L-Aspartate + NAD+ <=> Iminoaspartate + NADH + H+ (R07410, EC 1.4.1.21). Catalysed by aspartate dehydrogenase: aspdh (117492402). Alternatively: L-Aspartate + NADP+ <=> Iminoaspartate + NADPH + H+ (R07407, EC 1.4.1.21). Catalysed by aspartate dehydrogenase: aspdh.
(2) Iminoaspartate => Quinolinate. Reaction R04292. No gene is listed for this step.
(3) Quinolinate => Nicotinate D-ribonucleotide. Nicotinate D-ribonucleotide + Diphosphate + CO2 <=> Quinolinate + 5-Phospho-alpha-D-ribose 1-diphosphate (R03348, EC 2.4.2.19). Catalysed by nicotinate-nucleotide pyrophosphorylase (carboxylating): 117481752.
(4) Nicotinate D-ribonucleotide <=> Deamino-NAD+. ATP + Nicotinate D-ribonucleotide <=> Diphosphate + Deamino-NAD+ (R03005, EC 2.7.7.1, 2.7.7.18). Catalysed by nicotinamide mononucleotide adenylyltransferase: 117488585, 117494197, nmnat2 (117496331).
(5) Deamino-NAD+ => NAD+. ATP + Deamino-NAD+ + L-Glutamine + H2O <=> AMP + Diphosphate + NAD+ + L-Glutamate (R00257, EC 6.3.5.1). Catalysed by NAD+ synthase (glutamine-hydrolysing): nadsyn1 (117491139).

Further reactions
  Nicotinate D-ribonucleotide <=> Nicotinate. Nicotinate D-ribonucleotide + Diphosphate + ADP + Orthophosphate <=> Nicotinate + 5-Phospho-alpha-D-ribose 1-diphosphate + ATP + H2O + H+ (R01724, EC 6.3.4.21). Catalysed by nicotinate phosphoribosyltransferase: naprt (117495769).
  Nicotinate D-ribonucleotide => Nicotinate D-ribonucleoside. Nicotinate D-ribonucleotide + H2O <=> Nicotinate D-ribonucleoside + Orthophosphate (R03346, EC 3.1.3.5). Catalysed by 5'-nucleotidase: 117470835, nt5c2b (117474711), nt5c2l1 (117476257), nt5c1aa (117482840), nt5c2a (117483585), 117484598, 117486963, 117494539; 5'-nucleotidase: 117477218, 117498807.
  Nicotinate D-ribonucleoside <=> Nicotinate. Nicotinate D-ribonucleoside + Orthophosphate <=> Nicotinate + alpha-D-Ribose 1-phosphate + H+ (R02295, EC 2.4.2.1). Catalysed by purine-nucleoside phosphorylase: pnp4a (117489890), pnp6 (117491889), pnp5a (117497976), 117500075.
  Nicotinate D-ribonucleoside => Nicotinate D-ribonucleotide. Nicotinate D-ribonucleotide + ADP <=> Nicotinate D-ribonucleoside + ATP (R03347, EC 2.7.1.173). Catalysed by nicotinamide/nicotinate riboside kinase: mibp2 (117471759), nmrk1 (117472934), mibp (117497766), 117500136.
  Deamino-NAD+ => Nicotinate D-ribonucleotide. Deamino-NAD+ + H2O <=> AMP + Nicotinate D-ribonucleotide (R03004, EC 3.6.1.22, 3.6.1.9). Catalysed by ectonucleotide pyrophosphatase/phosphodiesterase family member 1/3: 117477537, enpp1 (117486896); NAD+ diphosphatase: nudt12 (117473071).
  NAD+ => Nicotinamide. NAD+ + H2O <=> Nicotinamide + ADP-ribose (R00102, EC 3.2.2.6). Catalysed by ADP-ribosyl cyclase 1: 117496890, 117497347, 117498409, 117498413; NAD(+) hydrolase SARM1: sarm1 (117470323).
  1-Methylnicotinamide => N1-Methyl-4-pyridone-5-carboxamide. 1-Methylnicotinamide + Oxygen + H2O <=> N1-Methyl-4-pyridone-5-carboxamide + Hydrogen peroxide + H+ (R04085, EC 1.2.3.1). Catalysed by aldehyde oxidase: aox6 (117499028), 117499029.
  1-Methylnicotinamide => N1-Methyl-2-pyridone-5-carboxamide. 1-Methylnicotinamide + Oxygen + H2O <=> N1-Methyl-2-pyridone-5-carboxamide + Hydrogen peroxide + H+ (R08408, EC 1.2.3.1). Catalysed by aldehyde oxidase: aox6, 117499029.
  NAD+ => Nicotinamide D-ribonucleotide. NAD+ + H2O <=> AMP + Nicotinamide D-ribonucleotide (R00103, EC 3.6.1.22, 3.6.1.9). Catalysed by ectonucleotide pyrophosphatase/phosphodiesterase family member 1/3: 117477537, enpp1; NAD+ diphosphatase: nudt12.
  Nicotinamide D-ribonucleotide <=> NAD+. ATP + Nicotinamide D-ribonucleotide <=> Diphosphate + NAD+ (R00137, EC 2.7.7.1, 2.7.7.18). Catalysed by nicotinamide mononucleotide adenylyltransferase: 117488585, 117494197, nmnat2.
  NAD+ => NADP+. ATP + NAD+ <=> ADP + NADP+ (R00104, EC 2.7.1.23). Catalysed by NAD+ kinase: nadk2 (117479028), nadka (117494019), nadkb (117500338).
  NADP+ => Nicotinamide. NADP+ + Nicotinate <=> Nicotinamide + Nicotinic acid adenine dinucleotide phosphate (R00119, EC 2.4.99.20). Catalysed by ADP-ribosyl cyclase 1: 117496890, 117497347, 117498409, 117498413.
  NAD+ => Nicotinamide. NAD+ + Histone N6-acetyl-L-lysine + H2O <=> Nicotinamide + Histone-L-lysine + O-Acetyl-ADP-ribose + H+ (R10633, EC 2.3.1.286). Catalysed by NAD-dependent protein deacetylase sirtuin 1: sirt1 (117499751); NAD-dependent protein deacetylase sirtuin 2: sirt2 (117470047); NAD-dependent protein deacetylase sirtuin 3: sirt3 (117471565), si:dkey-103i16.6 (117491502); NAD-dependent protein deacetylase/lipoamidase sirtuin 4: sirt4 (117489387); NAD-dependent protein deacetylase sirtuin 5: 117488916, sirt5 (117495702); NAD-dependent protein deacetylase sirtuin 6: sirt6 (117488658); NAD-dependent protein deacetylase sirtuin 7: sirt7 (117474477).
  NAD+ => Nicotinamide. NAD+ + Protein N6-acetyl-L-lysine + H2O <=> Nicotinamide + Protein lysine + O-Acetyl-ADP-ribose + H+ (R10634, EC 2.3.1.286). Catalysed by NAD-dependent protein deacetylase sirtuin 1: sirt1; NAD-dependent protein deacetylase sirtuin 2: sirt2; NAD-dependent protein deacetylase sirtuin 3: sirt3, si:dkey-103i16.6; NAD-dependent protein deacetylase/lipoamidase sirtuin 4: sirt4; NAD-dependent protein deacetylase sirtuin 5: 117488916, sirt5; NAD-dependent protein deacetylase sirtuin 6: sirt6; NAD-dependent protein deacetylase sirtuin 7: sirt7.
  NAD+ <=> NADP+. NADPH + NAD+ + H+ <=> NADP+ + NADH + H+ (R13176, EC 7.1.1.1). Catalysed by proton-translocating NAD(P)+ transhydrogenase: 117471618, nnt (117476367).
  Nicotinamide D-ribonucleotide <=> Nicotinamide. Nicotinamide D-ribonucleotide + Diphosphate <=> Nicotinamide + 5-Phospho-alpha-D-ribose 1-diphosphate (R01271, EC 2.4.2.12). Catalysed by nicotinamide phosphoribosyltransferase: nampt1 (117483120), nampt2 (117493295).
  Nicotinamide D-ribonucleotide => Nicotinamide-beta-riboside. Nicotinamide D-ribonucleotide + H2O <=> Nicotinamide-beta-riboside + Orthophosphate (R02323, EC 3.1.3.5). Catalysed by 5'-nucleotidase: 117470835, nt5c2b, nt5c2l1, nt5c1aa, nt5c2a, 117484598, 117486963, 117494539; 5'-nucleotidase: 117477218, 117498807.
  Nicotinamide-beta-riboside <=> Nicotinamide. Nicotinamide-beta-riboside + Orthophosphate <=> Nicotinamide + alpha-D-Ribose 1-phosphate (R02294, EC 2.4.2.1). Catalysed by purine-nucleoside phosphorylase: pnp4a, pnp6, pnp5a, 117500075.
  Nicotinamide-beta-riboside => Nicotinamide D-ribonucleotide. ATP + Nicotinamide-beta-riboside <=> ADP + Nicotinamide D-ribonucleotide (R02324, EC 2.7.1.22). Catalysed by nicotinamide/nicotinate riboside kinase: mibp2, nmrk1, mibp, 117500136.

The pathway described above: Nicotinate and nicotinamide metabolism - Trematomus bernacchii (emerald rockcod)
KEGG pathway tben00760
Class: Metabolism > Metabolism of cofactors and vitamins

Modules complete in this genome
  NAD biosynthesis, tryptophan => quinolinate => NAD (M00912)
